MapMan bin: Carbohydrate metabolism > nucleotide sugar biosynthesis > UDP-L-arabinose biosynthesis > UDP-D-xylose 4-epimerase
Species: Setaria italica
Database: MapMan bin assignment (PLAZA 5.0)
Identifier: 3.13.7.1
Parent bin: Carbohydrate metabolism > nucleotide sugar biosynthesis > UDP-L-arabinose biosynthesis

Genes assigned to this bin (3):
- Seita.9G434100
- Seita.2G028500
- Seita.7G239100
